Pathway: Glycolysis / Gluconeogenesis - Nitrosomonas eutropha
KEGG pathway net00010
Organism: Nitrosomonas eutropha (Prokaryotes > Bacteria > Betaproteobacteria > Nitrosomonas)
The steps and any description are KEGG's general ones. This genome's genes are matched to them by orthology.
Class: Metabolism > Carbohydrate metabolism

Glycolysis is the process of converting glucose into pyruvate and generating small amounts of ATP (energy) and NADH (reducing power). It is a central pathway that produces important precursor metabolites: six-carbon compounds of glucose-6P and fructose-6P and three-carbon compounds of glycerone-P, glyceraldehyde-3P, glycerate-3P, phosphoenolpyruvate, and pyruvate. Acetyl-CoA, another important precursor metabolite, is produced by oxidative decarboxylation of pyruvate. When the enzyme genes of this pathway are examined in completely sequenced genomes, the reaction steps of three-carbon compounds from glycerone-P to pyruvate form a conserved core module, which is found in almost all organisms and which sometimes contains operon structures in bacterial genomes. Gluconeogenesis is a synthesis pathway of glucose from noncarbohydrate precursors. It is essentially a reversal of glycolysis with minor variations of alternative paths.

## Glycolysis (Embden-Meyerhof pathway), glucose => pyruvate (module M00001, complete in this genome)
1. alpha-D-Glucose => alpha-D-Glucose 6-phosphate. ATP + alpha-D-Glucose <=> ADP + alpha-D-Glucose 6-phosphate (R01786, EC 2.7.1.2). Catalysed by glucokinase: Neut_0427.
2. alpha-D-Glucose 6-phosphate <=> D-Fructose 6-phosphate (R13199, EC 5.3.1.9). Catalysed by glucose-6-phosphate isomerase: Neut_0609, Neut_2433.
3. D-Fructose 6-phosphate => D-Fructose 1,6-bisphosphate. ATP + D-Fructose 6-phosphate <=> ADP + D-Fructose 1,6-bisphosphate (R00756, EC 2.7.1.11). Catalysed by ATP-dependent phosphofructokinase / diphosphate-dependent phosphofructokinase: Neut_0787.
4. D-Fructose 1,6-bisphosphate <=> Glycerone phosphate + D-Glyceraldehyde 3-phosphate (R01068, EC 4.1.2.13). Catalysed by fructose-bisphosphate aldolase, class I: Neut_1996; fructose-bisphosphate aldolase, class II: Neut_1581.
5. Glycerone phosphate <=> D-Glyceraldehyde 3-phosphate. D-Glyceraldehyde 3-phosphate <=> Glycerone phosphate (R01015, EC 5.3.1.1). Catalysed by triosephosphate isomerase (TIM): Neut_0920.
6. D-Glyceraldehyde 3-phosphate <=> 3-Phospho-D-glyceroyl phosphate. D-Glyceraldehyde 3-phosphate + Orthophosphate + NAD+ <=> 3-Phospho-D-glyceroyl phosphate + NADH + H+ (R01061, EC 1.2.1.12). Catalysed by glyceraldehyde 3-phosphate dehydrogenase (phosphorylating): Neut_0333, Neut_1578.
7. 3-Phospho-D-glyceroyl phosphate <=> 3-Phospho-D-glycerate. ATP + 3-Phospho-D-glycerate <=> ADP + 3-Phospho-D-glyceroyl phosphate (R01512, EC 2.7.2.3). Catalysed by phosphoglycerate kinase: Neut_1579.
8. 3-Phospho-D-glycerate <=> 2-Phospho-D-glycerate. 2-Phospho-D-glycerate <=> 3-Phospho-D-glycerate (R01518, EC 5.4.2.11). Catalysed by 2,3-bisphosphoglycerate-dependent phosphoglycerate mutase: Neut_0265, Neut_0919.
9. 2-Phospho-D-glycerate <=> Phosphoenolpyruvate. 2-Phospho-D-glycerate <=> Phosphoenolpyruvate + H2O (R00658, EC 4.2.1.11). Catalysed by enolase 1/2/3: Neut_2482.
10. Phosphoenolpyruvate => Pyruvate. ATP + Pyruvate <=> ADP + Phosphoenolpyruvate (R00200, EC 2.7.1.40). Catalysed by pyruvate kinase: Neut_0979, Neut_1580.

## Pyruvate oxidation, pyruvate => acetyl-CoA (module M00307, complete in this genome)
1. Pyruvate + Thiamin diphosphate => 2-(alpha-Hydroxyethyl)thiamine diphosphate. Pyruvate + Thiamin diphosphate <=> 2-(alpha-Hydroxyethyl)thiamine diphosphate + CO2 (R00014, EC 1.2.4.1). Catalysed by pyruvate dehydrogenase E1 component: Neut_1608.
2. 2-(alpha-Hydroxyethyl)thiamine diphosphate + Enzyme N6-(lipoyl)lysine <=> [Dihydrolipoyllysine-residue acetyltransferase] S-acetyldihydrolipoyllysine + Thiamin diphosphate (R03270, EC 1.2.4.1). Catalysed by pyruvate dehydrogenase E1 component: Neut_1608.
3. [Dihydrolipoyllysine-residue acetyltransferase] S-acetyldihydrolipoyllysine <=> Acetyl-CoA + Enzyme N6-(dihydrolipoyl)lysine. Acetyl-CoA + Enzyme N6-(dihydrolipoyl)lysine <=> CoA + [Dihydrolipoyllysine-residue acetyltransferase] S-acetyldihydrolipoyllysine (R02569, EC 2.3.1.12). Catalysed by pyruvate dehydrogenase E2 component (dihydrolipoyllysine-residue acetyltransferase): Neut_1609.
  Alternative to steps 1-3: Pyruvate => Acetyl-CoA. Pyruvate + CoA + NAD+ <=> Acetyl-CoA + CO2 + NADH + H+ (R00209, EC 1.2.1.104). Catalysed by pyruvate dehydrogenase E1 component: Neut_1608; dihydrolipoyl dehydrogenase: Neut_1632, Neut_1773, Neut_2103; pyruvate dehydrogenase E2 component (dihydrolipoyllysine-residue acetyltransferase): Neut_1609.
4. Enzyme N6-(dihydrolipoyl)lysine <=> Enzyme N6-(lipoyl)lysine. Enzyme N6-(dihydrolipoyl)lysine + NAD+ <=> Enzyme N6-(lipoyl)lysine + NADH + H+ (R07618, EC 1.8.1.4). Catalysed by dihydrolipoyl dehydrogenase: Neut_1632, Neut_1773, Neut_2103.

## Further reactions
  D-Fructose 1,6-bisphosphate => D-Fructose 6-phosphate. D-Fructose 1,6-bisphosphate + H2O <=> D-Fructose 6-phosphate + Orthophosphate (R00762, EC 3.1.3.11). Catalysed by fructose-1,6-bisphosphatase I: Neut_1176.
  beta-D-Glucose => beta-D-Glucose 6-phosphate. ATP + beta-D-Glucose <=> ADP + beta-D-Glucose 6-phosphate (R01600, EC 2.7.1.2). Catalysed by glucokinase: Neut_0427.
  alpha-D-Glucose 6-phosphate <=> beta-D-Glucose 6-phosphate (R02739, EC 5.1.3.15, 5.3.1.9). Catalysed by glucose-6-phosphate 1-epimerase: Neut_2456; glucose-6-phosphate isomerase: Neut_0609, Neut_2433.
  alpha-D-Glucose 6-phosphate <=> beta-D-Fructose 6-phosphate (R02740, EC 5.3.1.9). Catalysed by glucose-6-phosphate isomerase: Neut_0609, Neut_2433.
  D-Fructose 6-phosphate <=> D-Fructose 1,6-bisphosphate. Diphosphate + D-Fructose 6-phosphate <=> Orthophosphate + D-Fructose 1,6-bisphosphate (R00764, EC 2.7.1.90). Catalysed by ATP-dependent phosphofructokinase / diphosphate-dependent phosphofructokinase: Neut_0787.
  Pyruvate <=> Phosphoenolpyruvate. ATP + Pyruvate + H2O <=> AMP + Phosphoenolpyruvate + Orthophosphate (R00199, EC 2.7.9.2). Catalysed by pyruvate, water dikinase: Neut_0868.
  Acetate => Acetyl-CoA. ATP + Acetate + CoA <=> AMP + Diphosphate + Acetyl-CoA (R00235, EC 6.2.1.1). Catalysed by acetyl-CoA synthetase: Neut_1690.
  Ethanol <=> Acetaldehyde. Ethanol + NAD+ <=> Acetaldehyde + NADH + H+ (R00754, EC 1.1.1.1). Catalysed by S-(hydroxymethyl)glutathione dehydrogenase / alcohol dehydrogenase: Neut_1385.
  D-Glucose 1-phosphate <=> alpha-D-Glucose 6-phosphate (R00959, EC 5.4.2.2). Catalysed by phosphoglucomutase: Neut_2184; phosphomannomutase / phosphoglucomutase: Neut_2007.

## Modules complete in this genome
  Glycolysis, core module involving three-carbon compounds (M00002)
  Glycolysis (Embden-Meyerhof pathway), glucose => pyruvate (M00001)
  Pyruvate oxidation, pyruvate => acetyl-CoA (M00307)
